Organism: Beta vulgaris subsp. vulgaris
Source: MapMan bin assignment (MapMan store resource 534)

Genes assigned to this bin (1):
- bv7_172580_stza

MapMan bin: Protein homeostasis > proteolysis > metallopeptidase activities > FtsH endopeptidase activities > FtsH plastidial protease complexes > component FtsH7/9
Identifier: 19.4.5.8.2.2
Parent bin: Protein homeostasis > proteolysis > metallopeptidase activities > FtsH endopeptidase activities > FtsH plastidial protease complexes
